L-lysine degradation via saccharopine pathway in Plasticicumulans acidivorans

Class: Amino-acid degradation. Proteins placed by automatic annotation (unreviewed entries).

Sub-pathway: glutaryl-CoA from L-lysine
Step 6 of 6: dihydrolipoyllysine-residue succinyltransferase (EC 2.3.1.61). Genes: C7443_108178 (A0A317MSR8)
  N(6)-[(R)-dihydrolipoyl]-L-lysyl-[protein] + succinyl-CoA = N(6)-[(R)-S(8)-succinyldihydrolipoyl]-L-lysyl-[protein] + CoA [RHEA:15213]
